Thiamine diphosphate biosynthesis in Oribacterium asaccharolyticum ACB7

Class: Cofactor biosynthesis. Proteins placed by automatic annotation (unreviewed entries).

Member: tRNA uracil 4-sulfurtransferase (EC 2.8.1.4). Genes: thiI (HMPREF9624_00714, G9WUY0)
  [ThiI sulfur-carrier protein]-S-sulfanyl-L-cysteine + a uridine in tRNA + 2 reduced [2Fe-2S]-[ferredoxin] + ATP + H(+) = [ThiI sulfur-carrier protein]-L-cysteine + a 4-thiouridine in tRNA + 2 oxidized [2Fe-2S]-[ferredoxin] + AMP + diphosphate [RHEA:24176]
  [ThiS sulfur-carrier protein]-C-terminal Gly-Gly-AMP + S-sulfanyl-L-cysteinyl-[cysteine desulfurase] + AH2 = [ThiS sulfur-carrier protein]-C-terminal-Gly-aminoethanethioate + L-cysteinyl-[cysteine desulfurase] + A + AMP + 2 H(+) [RHEA:43340]
